Putrescine degradation in Thryothorus ludovicianus

Class: Amine and polyamine degradation. Proteins placed by automatic annotation (unreviewed entries).

Sub-pathway: N-acetylputrescine from putrescine
Step 1 of 1: diamine N-acetyltransferase (EC 2.3.1.57). Genes: Sat1 (THRLUD_R07767, A0A7K7YTE6)
  an alkane-alpha,omega-diamine + acetyl-CoA = an N-acetylalkane-alpha,omega-diamine + CoA + H(+) [RHEA:11116]
  spermidine + acetyl-CoA = N(1)-acetylspermidine + CoA + H(+) [RHEA:28150]
  spermine + acetyl-CoA = N(1)-acetylspermine + CoA + H(+) [RHEA:33099]
